Folate transport and metabolism - Kaistella haifensis
KEGG pathway khi04981
Organism: Kaistella haifensis (Prokaryotes > Bacteria > Bacteroidota > Kaistella)
Genes are placed on KEGG's reference pathway by orthology. The organism may not use every step.
Class: Organismal Systems > Digestive system

Genes:
EG338_01820: 5-formyltetrahydrofolate cyclo-ligase [K01934; EC 6.3.3.2]
EG338_01185: dihydrofolate reductase [K00287; EC 1.5.1.3]
EG338_01195: serine hydroxymethyltransferase [K00600; EC 2.1.2.1]
EG338_00030: thymidylate synthase [K00560; EC 2.1.1.45]
EG338_01870: 5-methyltetrahydrofolate--homocysteine methyltransferase [K00548; EC 2.1.1.13]
